Organism: Phyllostachys edulis
Source: MapMan bin assignment (PLAZA 5.0)

Genes assigned to this bin (4):
PH02Gene19817, PH02Gene20054, PH02Gene36970, PH02Gene49931

MapMan bin: Cellular respiration > oxidative phosphorylation > ATP synthase complex > peripheral MF1 subcomplex > subunit gamma
Identifier: 2.4.6.2.3
Parent bin: Cellular respiration > oxidative phosphorylation > ATP synthase complex > peripheral MF1 subcomplex
